# Degradation of flavonoids - Metabacillus sp. B2-18
KEGG pathway mebz00946
Organism: Metabacillus sp. B2-18 (Prokaryotes > Bacteria > Bacilli > Metabacillus)
The steps and any description are KEGG's general ones. This genome's genes are matched to them by orthology.
Class: Metabolism > Biosynthesis of other secondary metabolites

Reactions:
Daidzin => Daidzein. Daidzin + H2O <=> Daidzein + beta-D-Glucose (R13051, EC 3.2.1.21). Catalysed by beta-glucosidase: LPC09_05655; beta-glucosidase: LPC09_24465.
Genistin => Genistein. Genistin + H2O <=> Genistein + beta-D-Glucose (R13052, EC 3.2.1.21). Catalysed by beta-glucosidase: LPC09_05655; beta-glucosidase: LPC09_24465.
Isoquercitrin => Quercetin. Isoquercitrin + H2O <=> Quercetin + beta-D-Glucose (R13065, EC 3.2.1.21). Catalysed by beta-glucosidase: LPC09_05655; beta-glucosidase: LPC09_24465.
Naringenin 7-O-beta-D-glucoside => Naringenin. Naringenin 7-O-beta-D-glucoside + H2O <=> Naringenin + beta-D-Glucose (R13081, EC 3.2.1.21). Catalysed by beta-glucosidase: LPC09_05655; beta-glucosidase: LPC09_24465.
